A KEGG organism pathway
Organism: Mycobacterium lepromatosis (Prokaryotes > Bacteria > Actinomycetota > Mycobacterium)
Genes are placed on KEGG's reference pathway by orthology. The organism may not use every step.

Reactions
L-Tyrosine => L-Tyrosyl-tRNA(Tyr). ATP + L-Tyrosine + tRNA(Tyr) <=> AMP + Diphosphate + L-Tyrosyl-tRNA(Tyr) (R02918, EC 6.1.1.1). Catalysed by tyrosyl-tRNA synthetase: tyrS (MLPF_1891).
L-Alanine => L-Alanyl-tRNA. ATP + L-Alanine + tRNA(Ala) <=> AMP + Diphosphate + L-Alanyl-tRNA (R03038, EC 6.1.1.7). Catalysed by alanyl-tRNA synthetase: alaS (MLPF_0713).
L-Arginine => L-Arginyl-tRNA(Arg). ATP + L-Arginine + tRNA(Arg) <=> AMP + Diphosphate + L-Arginyl-tRNA(Arg) (R03646, EC 6.1.1.19). Catalysed by arginyl-tRNA synthetase: argS (MLPF_1546).
L-Asparaginyl-tRNA(Asn) => L-Aspartyl-tRNA(Asn). L-Asparaginyl-tRNA(Asn) + L-Glutamate + Orthophosphate + ADP <=> L-Aspartyl-tRNA(Asn) + L-Glutamine + ATP + H2O (R04212, EC 6.3.5.6). Catalysed by aspartyl-tRNA(Asn)/glutamyl-tRNA(Gln) amidotransferase subunit A: gatA (MLPF_0990); aspartyl-tRNA(Asn)/glutamyl-tRNA(Gln) amidotransferase subunit B: gatB (MLPF_0988); aspartyl-tRNA(Asn)/glutamyl-tRNA(Gln) amidotransferase subunit C: gatC (MLPF_0991).
L-Cysteine => L-Cysteinyl-tRNA(Cys). ATP + L-Cysteine + tRNA(Cys) <=> AMP + Diphosphate + L-Cysteinyl-tRNA(Cys) (R03650, EC 6.1.1.16). Catalysed by cysteinyl-tRNA synthetase: cysS (MLPF_0505).
Glutaminyl-tRNA => L-Glutamyl-tRNA(Gln). Glutaminyl-tRNA + L-Glutamate + Orthophosphate + ADP <=> L-Glutamyl-tRNA(Gln) + L-Glutamine + ATP + H2O (R03905, EC 6.3.5.7). Catalysed by aspartyl-tRNA(Asn)/glutamyl-tRNA(Gln) amidotransferase subunit A: gatA; aspartyl-tRNA(Asn)/glutamyl-tRNA(Gln) amidotransferase subunit B: gatB; aspartyl-tRNA(Asn)/glutamyl-tRNA(Gln) amidotransferase subunit C: gatC.
Glycine => Glycyl-tRNA(Gly). ATP + Glycine + tRNA(Gly) <=> AMP + Diphosphate + Glycyl-tRNA(Gly) (R03654, EC 6.1.1.14). Catalysed by glycyl-tRNA synthetase: glyS (MLPF_1274).
L-Histidine => L-Histidyl-tRNA(His). ATP + L-Histidine + tRNA(His) <=> AMP + Diphosphate + L-Histidyl-tRNA(His) (R03655, EC 6.1.1.21). Catalysed by histidyl-tRNA synthetase: hisS (MLPF_0699).
L-Isoleucine => L-Isoleucyl-tRNA(Ile). ATP + L-Isoleucine + tRNA(Ile) <=> AMP + Diphosphate + L-Isoleucyl-tRNA(Ile) (R03656, EC 6.1.1.5). Catalysed by isoleucyl-tRNA synthetase: ileS (MLPF_1635).
L-Leucine => L-Leucyl-tRNA. ATP + L-Leucine + tRNA(Leu) <=> AMP + Diphosphate + L-Leucyl-tRNA (R03657, EC 6.1.1.4). Catalysed by leucyl-tRNA synthetase: leuS (MLPF_0037).
L-Lysine => L-Lysyl-tRNA. ATP + L-Lysine + tRNA(Lys) <=> AMP + Diphosphate + L-Lysyl-tRNA (R03658, EC 6.1.1.6). Catalysed by lysyl-tRNA synthetase, class II: lysS (MLPF_0312), lysX (MLPF_1942).
L-Methionine => L-Methionyl-tRNA. ATP + L-Methionine + tRNA(Met) <=> AMP + Diphosphate + L-Methionyl-tRNA (R03659, EC 6.1.1.10). Catalysed by methionyl-tRNA synthetase: metS (MLPF_0321).
L-Methionyl-tRNA + 10-Formyltetrahydrofolate <=> Tetrahydrofolate + N-Formylmethionyl-tRNA (R03940, EC 2.1.2.9). Catalysed by methionyl-tRNA formyltransferase: fmt (MLPF_0761).
L-Phenylalanine => L-Phenylalanyl-tRNA(Phe). ATP + L-Phenylalanine + tRNA(Phe) <=> AMP + Diphosphate + L-Phenylalanyl-tRNA(Phe) (R03660, EC 6.1.1.20). Catalysed by phenylalanyl-tRNA synthetase alpha chain: pheS (MLPF_1951); phenylalanyl-tRNA synthetase beta chain: pheT (MLPF_1952).
L-Proline => L-Prolyl-tRNA(Pro). ATP + L-Proline + tRNA(Pro) <=> AMP + Diphosphate + L-Prolyl-tRNA(Pro) (R03661, EC 6.1.1.15). Catalysed by prolyl-tRNA synthetase: proS (MLPF_1778).
L-Serine => L-Seryl-tRNA(Ser). ATP + L-Serine + tRNA(Ser) <=> AMP + Diphosphate + L-Seryl-tRNA(Ser) (R03662, EC 6.1.1.11). Catalysed by seryl-tRNA synthetase: serS (MLPF_0095).
L-Threonine => L-Threonyl-tRNA(Thr). ATP + L-Threonine + tRNA(Thr) <=> AMP + Diphosphate + L-Threonyl-tRNA(Thr) (R03663, EC 6.1.1.3). Catalysed by threonyl-tRNA synthetase: thrS (MLPF_0654).
L-Tryptophan => L-Tryptophanyl-tRNA(Trp). ATP + L-Tryptophan + tRNA(Trp) <=> AMP + Diphosphate + L-Tryptophanyl-tRNA(Trp) (R03664, EC 6.1.1.2). Catalysed by tryptophanyl-tRNA synthetase: trpS (MLPF_1119).
L-Valine => L-Valyl-tRNA(Val). ATP + L-Valine + tRNA(Val) <=> AMP + Diphosphate + L-Valyl-tRNA(Val) (R03665, EC 6.1.1.9). Catalysed by valyl-tRNA synthetase: valS (MLPF_2118).
L-Aspartate => L-Aspartyl-tRNA(Asp). tRNA(Asp) + L-Aspartate + ATP <=> L-Aspartyl-tRNA(Asp) + Diphosphate + AMP (R05577, EC 6.1.1.12). Catalysed by aspartyl-tRNA synthetase: aspS (MLPF_0705).
L-Glutamate => L-Glutamyl-tRNA(Glu). tRNA(Glu) + L-Glutamate + ATP <=> L-Glutamyl-tRNA(Glu) + Diphosphate + AMP (R05578, EC 6.1.1.17). Catalysed by glutamyl-tRNA synthetase: gltS (MLPF_0975).
L-Serine => L-Seryl-tRNA(Sec). ATP + L-Serine + tRNA(Sec) <=> AMP + Diphosphate + L-Seryl-tRNA(Sec) (R08218, EC 6.1.1.11). Catalysed by seryl-tRNA synthetase: serS.

Other genes on the map
MLPF_0261: tRNA-Ala [K14218]
MLPF_0009: tRNA-Ala [K14218]
MLPF_1069: tRNA-Ala [K14218]
MLPF_0148: tRNA-Arg [K14219]
MLPF_1545: tRNA-Arg [K14219]
MLPF_3099: tRNA-Arg [K14219]
MLPF_1684: tRNA-Arg [K14219]
MLPF_1288: tRNA-Asn [K14220]
MLPF_2976: tRNA-Asp [K14221]
MLPF_1876: tRNA-Cys [K14222]
MLPF_0974: tRNA-Gln [K14223]
MLPF_0337: tRNA-Gln [K14223]
MLPF_2975: tRNA-Glu [K14224]
MLPF_0973: tRNA-Glu [K14224]
MLPF_2767: tRNA-Gly [K14225]
MLPF_2132: tRNA-Gly [K14225]
MLPF_1877: tRNA-Gly [K14225]
MLPF_0628: tRNA-His [K14226]
MLPF_0008: tRNA-Ile [K14227]
MLPF_0356: tRNA-Leu [K14228]
MLPF_1830: tRNA-Leu [K14228]
MLPF_0027: tRNA-Ser [K14228]
MLPF_1823: tRNA-Leu [K14228]
MLPF_1606: tRNA-Leu [K14228]
MLPF_2974: tRNA-Lys [K14229]
MLPF_0626: tRNA-Lys [K14229]
MLPF_2201: tRNA-fMet [K14230]
MLPF_1079: tRNA-Ile [K14230]
MLPF_2424: tRNA-Met [K14230]
MLPF_2977: tRNA-Phe [K14231]
MLPF_1918: tRNA-Pro [K14232]
MLPF_2915: tRNA-Pro [K14232]
MLPF_2628: tRNA-Pro [K14232]
MLPF_2131: tRNA-Pro [K14232]
MLPF_2669: tRNA-Ser [K14233]
MLPF_2722: tRNA-Ser [K14233]
MLPF_0147: tRNA-Ser [K14233]
MLPF_0142: tRNA-Ser [K14233]
MLPF_2529: tRNA-Thr [K14234]
MLPF_0279: tRNA-Thr [K14234]
MLPF_2425: tRNA-Thr [K14234]
MLPF_2419: tRNA-Trp [K14235]
MLPF_2583: tRNA-Tyr [K14236]
MLPF_1875: tRNA-Val [K14237]
MLPF_1878: tRNA-Val [K14237]
MLPF_0922: tRNA-Val [K14237]

The pathway described above: Aminoacyl-tRNA biosynthesis - Mycobacterium lepromatosis
KEGG pathway mlm00970
Class: Genetic Information Processing > Translation
